# Palmitoyl-protein thioesterase (Palmitoyl-protein thioesterase 1, Ppt1, UniProt O88531)

Organism: Mus musculus
EC: 3.1.2.22

## Reactions catalysed
Palmityl-CoA + Water => Palmitic acid + Coenzyme A

## Function
Removes thioester-linked fatty acyl groups such as palmitate from modified cysteine residues in proteins or peptides during lysosomal degradation. Prefers acyl chain lengths of 14 to 18 carbons.